Protoporphyrin-IX biosynthesis in Lophium mytilinum

Class: Porphyrin-containing compound metabolism. Proteins placed by automatic annotation (unreviewed entries).

Sub-pathway: 5-aminolevulinate from glycine
Step 1 of 1: 5-aminolevulinate synthase (EC 2.3.1.37). Genes: BU16DRAFT_531011 (A0A6A6QGB2)
  succinyl-CoA + glycine + H(+) = 5-aminolevulinate + CO2 + CoA [RHEA:12921]

Sub-pathway: coproporphyrinogen-III from 5-aminolevulinate
Step 1 of 4: porphobilinogen synthase (EC 4.2.1.24). Genes: BU16DRAFT_552685 (A0A6A6QGG1)
  2 5-aminolevulinate = porphobilinogen + 2 H2O + H(+) [RHEA:24064]
Step 4 of 4: uroporphyrinogen decarboxylase (EC 4.1.1.37). Genes: BU16DRAFT_524892 (A0A6A6R2A9)
  uroporphyrinogen III + 4 H(+) = coproporphyrinogen III + 4 CO2 [RHEA:19865]
  uroporphyrinogen I + 4 H(+) = coproporphyrinogen I + 4 CO2 [RHEA:31239]

Sub-pathway: protoporphyrin-IX from protoporphyrinogen-IX
Step 1 of 1: protoporphyrinogen oxidase (EC 1.3.3.4). Genes: BU16DRAFT_618168 (A0A6A6QTP3)
  protoporphyrinogen IX + 3 O2 = protoporphyrin IX + 3 H2O2 [RHEA:25576]

Not placed at a step:
Other members. Genes: BU16DRAFT_584659 (A0A6A6QH83), BU16DRAFT_382434 (A0A6A6QSQ3)
